CMP-3-deoxy-D-manno-octulosonate biosynthesis in Chitiniphilus eburneus

Class: Nucleotide-sugar biosynthesis. Proteins placed by automatic annotation (unreviewed entries).

Sub-pathway: CMP-3-deoxy-D-manno-octulosonate from 3-deoxy-D-manno-octulosonate and CTP
Step 1 of 1: 3-deoxy-manno-octulosonate cytidylyltransferase (EC 2.7.7.38). Genes: kdsB (FAZ21_06390, A0A4U0Q4A8)
  3-deoxy-alpha-D-manno-oct-2-ulosonate + CTP = CMP-3-deoxy-beta-D-manno-octulosonate + diphosphate [RHEA:23448]
